Mitochondrial fatty acid beta-oxidation in Parambassis ranga

Class: Lipid metabolism. Proteins placed by automatic annotation (unreviewed entries).

Member: long-chain-acyl-CoA dehydrogenase (EC 1.3.8.8). Genes: LOC114430301 (A0A6P7HKD0)
  hexanoyl-CoA + oxidized [electron-transfer flavoprotein] + H(+) = (2E)-hexenoyl-CoA + reduced [electron-transfer flavoprotein] [RHEA:43464]
  oxidized [electron-transfer flavoprotein] + hexadecanoyl-CoA + H(+) = (2E)-hexadecenoyl-CoA + reduced [electron-transfer flavoprotein] [RHEA:43448]
  tetradecanoyl-CoA + oxidized [electron-transfer flavoprotein] + H(+) = (2E)-tetradecenoyl-CoA + reduced [electron-transfer flavoprotein] [RHEA:47316]
  dodecanoyl-CoA + oxidized [electron-transfer flavoprotein] + H(+) = (2E)-dodecenoyl-CoA + reduced [electron-transfer flavoprotein] [RHEA:47296]
  decanoyl-CoA + oxidized [electron-transfer flavoprotein] + H(+) = (2E)-decenoyl-CoA + reduced [electron-transfer flavoprotein] [RHEA:48176]
  octanoyl-CoA + oxidized [electron-transfer flavoprotein] + H(+) = (2E)-octenoyl-CoA + reduced [electron-transfer flavoprotein] [RHEA:48180]
  octadecanoyl-CoA + oxidized [electron-transfer flavoprotein] + H(+) = (2E)-octadecenoyl-CoA + reduced [electron-transfer flavoprotein] [RHEA:47240]
  eicosanoyl-CoA + oxidized [electron-transfer flavoprotein] + H(+) = (2E)-eicosenoyl-CoA + reduced [electron-transfer flavoprotein] [RHEA:47236]
  oxidized [electron-transfer flavoprotein] + (9Z)-octadecenoyl-CoA + H(+) = (2E,9Z)-octadecadienoyl-CoA + reduced [electron-transfer flavoprotein] [RHEA:47300]
  a long-chain 2,3-saturated fatty acyl-CoA + oxidized [electron-transfer flavoprotein] + H(+) = a long-chain (2E)-enoyl-CoA + reduced [electron-transfer flavoprotein] [RHEA:17721]
  docosanoyl-CoA + oxidized [electron-transfer flavoprotein] + H(+) = (2E)-docosenoyl-CoA + reduced [electron-transfer flavoprotein] [RHEA:47228]
  (5Z)-tetradecenoyl-CoA + oxidized [electron-transfer flavoprotein] + H(+) = (2E,5Z)-tetradecadienoyl-CoA + reduced [electron-transfer flavoprotein] [RHEA:47448]
  tetracosanoyl-CoA + oxidized [electron-transfer flavoprotein] + H(+) = (2E)-tetracosenoyl-CoA + reduced [electron-transfer flavoprotein] [RHEA:47232]
Member: medium-chain acyl-CoA dehydrogenase (EC 1.3.8.7). Genes: acadm (A0A6P7K602)
  hexanoyl-CoA + oxidized [electron-transfer flavoprotein] + H(+) = (2E)-hexenoyl-CoA + reduced [electron-transfer flavoprotein] [RHEA:43464]
  tetradecanoyl-CoA + oxidized [electron-transfer flavoprotein] + H(+) = (2E)-tetradecenoyl-CoA + reduced [electron-transfer flavoprotein] [RHEA:47316]
  oxidized [electron-transfer flavoprotein] + hexadecanoyl-CoA + H(+) = (2E)-hexadecenoyl-CoA + reduced [electron-transfer flavoprotein] [RHEA:43448]
  dodecanoyl-CoA + oxidized [electron-transfer flavoprotein] + H(+) = (2E)-dodecenoyl-CoA + reduced [electron-transfer flavoprotein] [RHEA:47296]
  a medium-chain 2,3-saturated fatty acyl-CoA + oxidized [electron-transfer flavoprotein] + H(+) = a medium-chain (2E)-enoyl-CoA + reduced [electron-transfer flavoprotein] [RHEA:14477]
  pentanoyl-CoA + oxidized [electron-transfer flavoprotein] + H(+) = (2E)-pentenoyl-CoA + reduced [electron-transfer flavoprotein] [RHEA:43456]
  decanoyl-CoA + oxidized [electron-transfer flavoprotein] + H(+) = (2E)-decenoyl-CoA + reduced [electron-transfer flavoprotein] [RHEA:48176]
  octanoyl-CoA + oxidized [electron-transfer flavoprotein] + H(+) = (2E)-octenoyl-CoA + reduced [electron-transfer flavoprotein] [RHEA:48180]
Member: long-chain-acyl-CoA dehydrogenase (EC 1.3.8.8). Genes: LOC114445890 (A0A6P7JN68)
  hexanoyl-CoA + oxidized [electron-transfer flavoprotein] + H(+) = (2E)-hexenoyl-CoA + reduced [electron-transfer flavoprotein] [RHEA:43464]
  tetradecanoyl-CoA + oxidized [electron-transfer flavoprotein] + H(+) = (2E)-tetradecenoyl-CoA + reduced [electron-transfer flavoprotein] [RHEA:47316]
  oxidized [electron-transfer flavoprotein] + hexadecanoyl-CoA + H(+) = (2E)-hexadecenoyl-CoA + reduced [electron-transfer flavoprotein] [RHEA:43448]
  dodecanoyl-CoA + oxidized [electron-transfer flavoprotein] + H(+) = (2E)-dodecenoyl-CoA + reduced [electron-transfer flavoprotein] [RHEA:47296]
  decanoyl-CoA + oxidized [electron-transfer flavoprotein] + H(+) = (2E)-decenoyl-CoA + reduced [electron-transfer flavoprotein] [RHEA:48176]
  octanoyl-CoA + oxidized [electron-transfer flavoprotein] + H(+) = (2E)-octenoyl-CoA + reduced [electron-transfer flavoprotein] [RHEA:48180]
  octadecanoyl-CoA + oxidized [electron-transfer flavoprotein] + H(+) = (2E)-octadecenoyl-CoA + reduced [electron-transfer flavoprotein] [RHEA:47240]
  oxidized [electron-transfer flavoprotein] + (9Z)-octadecenoyl-CoA + H(+) = (2E,9Z)-octadecadienoyl-CoA + reduced [electron-transfer flavoprotein] [RHEA:47300]
  eicosanoyl-CoA + oxidized [electron-transfer flavoprotein] + H(+) = (2E)-eicosenoyl-CoA + reduced [electron-transfer flavoprotein] [RHEA:47236]
  a long-chain 2,3-saturated fatty acyl-CoA + oxidized [electron-transfer flavoprotein] + H(+) = a long-chain (2E)-enoyl-CoA + reduced [electron-transfer flavoprotein] [RHEA:17721]
  (5Z)-tetradecenoyl-CoA + oxidized [electron-transfer flavoprotein] + H(+) = (2E,5Z)-tetradecadienoyl-CoA + reduced [electron-transfer flavoprotein] [RHEA:47448]
  docosanoyl-CoA + oxidized [electron-transfer flavoprotein] + H(+) = (2E)-docosenoyl-CoA + reduced [electron-transfer flavoprotein] [RHEA:47228]
  tetracosanoyl-CoA + oxidized [electron-transfer flavoprotein] + H(+) = (2E)-tetracosenoyl-CoA + reduced [electron-transfer flavoprotein] [RHEA:47232]
